Organism: Durio zibethinus
Source: MapMan bin assignment (PLAZA 5.0)

Genes assigned to this bin (3):
- Duzib138G1290
- Duzib133G0671
- Duzib211G0390

MapMan bin: External stimuli response > light > red/far red light > substrate adaptor of  phytochrome signalling SCF ubiquitin ligase (EID1)
Identifier: 26.1.1.4
Parent bin: External stimuli response > light > red/far red light
